Vesicle trafficking > post-Golgi trafficking > vacuolar protein sorting > storage vacuole sorting receptor (RMR)
Lolium perenne, MapMan bin assignment (PLAZA 5.0)

Identifier: 22.3.3.2
Parent bin: Vesicle trafficking > post-Golgi trafficking > vacuolar protein sorting

Genes assigned to this bin (4):
- V3.Lp_chr7_0.1G8068
- V3.Lp_chr2_0G23718
- V3.Lp_chr6_0G4746
- V3.Lp_chr2_0G1022
